Organism: Jiangella mangrovi. Proteins placed by automatic annotation (unreviewed entries).

Sub-pathway: 5-phospho-alpha-D-ribose 1-diphosphate from D-ribose 5-phosphate (route I)
Step 1 of 1: ribose-phosphate diphosphokinase (EC 2.7.6.1). Genes: prs (HD601_000842, A0A7W9LJP8)
  D-ribose 5-phosphate + ATP = 5-phospho-alpha-D-ribose 1-diphosphate + AMP + H(+) [RHEA:15609]

Pathway: 5-phospho-alpha-D-ribose 1-diphosphate biosynthesis (metabolic intermediate biosynthesis) in Jiangella mangrovi.
